Organism: Camelina sativa
Source: PlantRegMap
Method: promoter motif matches that lie in conserved elements or pass the FunTFBS conservation filter

Targets with a functional binding site (FunTFBS) (86):
Csa04g064990, Csa05g006350, Csa06g029170, Csa06g054270, Csa04g041700, Csa09g012990, Csa15g009570, Csa19g006320, Csa20g010410, Csa01g005240, Csa13g023120, Csa18g036650, Csa05g046160, Csa01g004900, Csa03g051640, Csa02g075850, Csa14g039490, Csa11g084340, Csa11g104030, Csa05g013240, Csa13g009540, Csa17g094840, Csa09g067430, Csa20g025470, Csa14g010150,
Csa19g006250, Csa07g005180, Csa20g032080, Csa10g018250, Csa01g002480, Csa03g007170, Csa18g023530, Csa16g032560, Csa04g039600, Csa09g081290, Csa06g047660, Csa15g003920, Csa14g032820, Csa09g079790, Csa14g013920, Csa05g003290, Csa19g006240, Csa15g005310, Csa05g013260, Csa11g094270, Csa09g077550, Csa19g006580, Csa06g043880, Csa03g023600, Csa16g038150,
Csa20g032870, Csa04g040830, Csa15g004980, Csa18g009090, Csa14g027770, Csa00555s050, Csa09g079800, Csa18g025760, Csa02g071530, Csa09g092420, Csa17g009150, Csa02g005920, Csa04g040820, Csa12g016790, Csa15g002560, Csa14g011210, Csa18g040630, Csa03g013120, Csa17g025580, Csa12g029520, Csa16g039100, Csa03g012050, Csa18g036660, Csa05g009930, Csa06g053190,
Csa14g009770, Csa02g047770, Csa14g013930, Csa06g029160, Csa13g018800, Csa14g005240, Csa08g014000, Csa04g038850, Csa13g039160, Csa13g010000, Csa11g019920

Regulon: Csa13g039160 targets
